Ethylene biosynthesis via 2-oxoglutarate in Pseudomonas asplenii

Class: Alkene biosynthesis. Proteins placed by automatic annotation (unreviewed entries).

Member: 2-oxoglutarate dioxygenase (ethylene-forming) (EC 1.13.12.19); 2-oxoglutarate/L-arginine monooxygenase/decarboxylase (succinate-forming) (EC 1.14.20.7). Genes: PF66_03333 (A0A0N0E3K8), SAMN05216598_4159 (A0A1H1Y086)
  2-oxoglutarate + O2 + 2 H(+) = ethene + 3 CO2 + H2O [RHEA:31523]
  L-arginine + 2-oxoglutarate + O2 = guanidine + L-glutamate 5-semialdehyde + succinate + CO2 [RHEA:31535]
Other members. Genes: PF66_04239 (A0A0N0E2N1), SAMN05216598_0774 (A0A1H1Q3P4)
